Organism: Ruegeria meonggei. Proteins placed by automatic annotation (unreviewed entries).

Sub-pathway: (R)-pantoate from 3-methyl-2-oxobutanoate
Step 1 of 2: 3-methyl-2-oxobutanoate hydroxymethyltransferase (EC 2.1.2.11). Genes: panB (RUM8411_02136, A0A1X6ZAB3)
  (6R)-5,10-methylene-5,6,7,8-tetrahydrofolate + 3-methyl-2-oxobutanoate + H2O = 2-dehydropantoate + (6S)-5,6,7,8-tetrahydrofolate [RHEA:11824]
Step 2 of 2: 2-dehydropantoate 2-reductase (EC 1.1.1.169). Genes: panE (RUM8411_04128, A0A1X7ABZ5)
  (R)-pantoate + NADP(+) = 2-dehydropantoate + NADPH + H(+) [RHEA:16233]

Sub-pathway: (R)-pantothenate from (R)-pantoate and beta-alanine
Step 1 of 1: pantoate--beta-alanine ligase (AMP-forming) (EC 6.3.2.1). Genes: panC (RUM8411_02135, A0A1X6ZAG7)
  (R)-pantoate + beta-alanine + ATP = (R)-pantothenate + AMP + diphosphate + H(+) [RHEA:10912]

Pathway: (R)-pantothenate biosynthesis (cofactor biosynthesis) in Ruegeria meonggei.
